A KEGG organism pathway
Organism: Camelina sativa (false flax) (Eukaryotes > Plants > Eudicots > Mustard family)
Projected from a reference pathway through KEGG orthologs, so not all of it need apply to this organism.

## Interactions and regulation (reference wiring, genes placed by orthology)
- 104703872 [RAPTOR]/104745037 [RAPTOR]/104764574 [RAPTOR] binds 104777927 [MTOR].
- 104777927 [MTOR] binds 104702747 [MLST8] group (104702747 [MLST8], 104715901 [MLST8], 104746175 [MLST8], 104765668 [MLST8], 104783072 [MLST8]).
- The complex of 104703872 [RAPTOR]/104745037 [RAPTOR]/104764574 [RAPTOR] + 104777927 [MTOR] + 104702747 [MLST8] group inhibits the complex of 104711966 [ULK2] group (104711966 [ULK2], 104781252 [ULK2], 104782212 [ULK2], 104785706 [ULK2], 104791658 [ULK2], 104792572 [ULK2]) + 104711476 [ATG13] group (104711476 [ATG13], 104746249 [ATG13], 104765735 [ATG13], 104780779 [ATG13], 104783686 [ATG13], 104791183 [ATG13]) + 104717114 [ATG11]/104721764 [ATG11]/104730226 [ATG11] + 104727336 [ATG101]/104745225 [ATG101]/104762869 [ATG101] by phosphorylation.
- The complex of 104703872 [RAPTOR]/104745037 [RAPTOR]/104764574 [RAPTOR] + 104777927 [MTOR] + 104702747 [MLST8] group activates 104725814 [IGBP1]/104728108 [IGBP1]/104761309 [IGBP1].
- 104725814 [IGBP1]/104728108 [IGBP1]/104761309 [IGBP1] activates 104701642 [PPP2C] group (104701642 [PPP2C], 104704449 [PPP2C], 104712533 [PPP2C], 104739657 [PPP2C], 104741129 [PPP2C], 104750130 [PPP2C], 104750849 [PPP2C], 104755257 [PPP2C], 104756817 [PPP2C], 104768824 [PPP2C], 104776566 [PPP2C], 104781761 [PPP2C], 104782759 [PPP2C], 104787170 [PPP2C], 104788076 [PPP2C], 104792136 [PPP2C], 104793174 [PPP2C]).
- 104701642 [PPP2C] group inhibits the complex of 104711966 [ULK2] group + 104711476 [ATG13] group + 104717114 [ATG11]/104721764 [ATG11]/104730226 [ATG11] + 104727336 [ATG101]/104745225 [ATG101]/104762869 [ATG101] by dephosphorylation.
- 104711966 [ULK2] group activates 104711476 [ATG13] group.
- 104711476 [ATG13] group binds 104727336 [ATG101]/104745225 [ATG101]/104762869 [ATG101] and 104717114 [ATG11]/104721764 [ATG11]/104730226 [ATG11].
- 104717114 [ATG11]/104721764 [ATG11]/104730226 [ATG11] binds 104727336 [ATG101]/104745225 [ATG101]/104762869 [ATG101].
- 104703636 [PIK3C3]/104754091 [PIK3C3]/104787123 [PIK3C3] activates 1-Phosphatidyl-D-myo-inositol by phosphorylation.
- 104735042 [ATG10L]/104744940 [ATG10L] activates 104742941 [ATG12] group (104742941 [ATG12], 104745667 [ATG12], 104765199 [ATG12], 104778360 [ATG12], 104778725 [ATG12]).
- 104706015 [ATG5]/104735762 [ATG5]/104770022 [ATG5] binds 104742941 [ATG12] group.
- 104724865 [ATG16L1]/104728757 [ATG16L1]/104761013 [ATG16L1] binds the complex of 104742941 [ATG12] group + 104706015 [ATG5]/104735762 [ATG5]/104770022 [ATG5].
- The complex of 104724865 [ATG16L1]/104728757 [ATG16L1]/104761013 [ATG16L1] + 104742941 [ATG12] group + 104706015 [ATG5]/104735762 [ATG5]/104770022 [ATG5] indirectly activates 104699045 [GABARAP] group (104699045 [GABARAP], 104699834 [GABARAP], 104703808 [GABARAP], 104707609 [GABARAP], 104714541 [GABARAP], 104718120 [GABARAP], 104718715 [GABARAP], 104722839 [GABARAP], 104722841 [GABARAP], 104723143 [GABARAP], 104723466 [GABARAP], 104731321 [GABARAP], 104731960 [GABARAP], 104737309 [GABARAP], 104744807 [GABARAP], 104745864 [GABARAP], 104747201 [GABARAP], 104749266 [GABARAP], 104752862 [GABARAP], 104764333 [GABARAP], 104765388 [GABARAP], 104766559 [GABARAP], 104774643 [GABARAP], 104780361 [GABARAP], 104783068 [GABARAP], 104784816 [GABARAP], 104788342 [GABARAP], 104793473 [GABARAP], 109124695 [GABARAP]).
- The complex of 104724865 [ATG16L1]/104728757 [ATG16L1]/104761013 [ATG16L1] + 104742941 [ATG12] group + 104706015 [ATG5]/104735762 [ATG5]/104770022 [ATG5] activates 104738872 [ATG3]/104763620 [ATG3].
- 104738872 [ATG3]/104763620 [ATG3] activates 104699045 [GABARAP] group.
- 104699920 [ATG4] group (104699920 [ATG4], 104749346 [ATG4], 104782952 [ATG4], 104784926 [ATG4], 104788251 [ATG4], 104793349 [ATG4]) activates 104699045 [GABARAP] group.
- 104699920 [ATG4] group inhibits the complex of 104699045 [GABARAP] group + Phosphatidylethanolamine.
- 104724715 [ATG7] group (104724715 [ATG7], 104724806 [ATG7], 104728535 [ATG7], 104760236 [ATG7], 104760312 [ATG7], 104771833 [ATG7], 104771861 [ATG7]) activates 104742941 [ATG12] group and 104699045 [GABARAP] group.

## Genes
- 104703636: phosphatidylinositol 3-kinase VPS34 isoform X1 [K00914; EC 2.7.1.137]
- 104754091: phosphatidylinositol 3-kinase VPS34-like [K00914; EC 2.7.1.137]
- 104787123: phosphatidylinositol 3-kinase VPS34-like isoform X1 [K00914; EC 2.7.1.137]
- 104701642: serine/threonine-protein phosphatase PP2A-5 catalytic subunit [K04382; EC 3.1.3.16]
- 104704449: serine/threonine-protein phosphatase PP2A-1 catalytic subunit [K04382; EC 3.1.3.16]
- 104712533: serine/threonine-protein phosphatase PP2A-3 catalytic subunit [K04382; EC 3.1.3.16]
- 104739657: serine/threonine-protein phosphatase PP2A-2 catalytic subunit [K04382; EC 3.1.3.16]
- 104741129: serine/threonine-protein phosphatase PP2A-2 catalytic subunit-like [K04382; EC 3.1.3.16]
- 104750130: serine/threonine-protein phosphatase PP2A-1 catalytic subunit [K04382; EC 3.1.3.16]
- 104750849: serine/threonine-protein phosphatase PP2A-5 catalytic subunit [K04382; EC 3.1.3.16]
- 104755257: serine/threonine-protein phosphatase PP2A-2 catalytic subunit [K04382; EC 3.1.3.16]
- 104756817: serine/threonine-protein phosphatase PP2A-5 catalytic subunit-like [K04382; EC 3.1.3.16]
- 104768824: serine/threonine-protein phosphatase PP2A-2 catalytic subunit-like [K04382; EC 3.1.3.16]
- 104776566: serine/threonine-protein phosphatase PP2A-5 catalytic subunit-like [K04382; EC 3.1.3.16]
- 104781761: serine/threonine-protein phosphatase PP2A-3 catalytic subunit isoform X1 [K04382; EC 3.1.3.16]
- 104782759: serine/threonine-protein phosphatase PP2A-4 catalytic subunit isoform X1 [K04382; EC 3.1.3.16]
- 104787170: serine/threonine-protein phosphatase PP2A-1 catalytic subunit [K04382; EC 3.1.3.16]
- 104788076: serine/threonine-protein phosphatase PP2A-5 catalytic subunit [K04382; EC 3.1.3.16]
- 104792136: serine/threonine-protein phosphatase PP2A-3 catalytic subunit isoform X1 [K04382; EC 3.1.3.16]
- 104793174: serine/threonine-protein phosphatase PP2A-4 catalytic subunit isoform X1 [K04382; EC 3.1.3.16]
- 104777927: LOW QUALITY PROTEIN: serine/threonine-protein kinase TOR [K07203; EC 2.7.11.1]
- 104703872: regulatory-associated protein of TOR 1-like [K07204]
- 104745037: regulatory-associated protein of TOR 1 isoform X1 [K07204]
- 104764574: regulatory-associated protein of TOR 1-like [K07204]
- 104702747: protein LST8 homolog [K08266]
- 104715901: protein LST8 homolog [K08266]
- 104746175: protein LST8 homolog [K08266]
- 104765668: protein LST8 homolog [K08266]
- 104783072: protein LST8 homolog [K08266]
- 104711966: serine/threonine-protein kinase ATG1b isoform X1 [K08269; EC 2.7.11.1]
- 104781252: serine/threonine-protein kinase ATG1b-like isoform X1 [K08269; EC 2.7.11.1]
- 104782212: serine/threonine-protein kinase ATG1c-like isoform X1 [K08269; EC 2.7.11.1]
- 104785706: serine/threonine-protein kinase ATG1c-like isoform X1 [K08269; EC 2.7.11.1]
- 104791658: serine/threonine-protein kinase ATG1b-like isoform X1 [K08269; EC 2.7.11.1]
- 104792572: serine/threonine-protein kinase ATG1c isoform X1 [K08269; EC 2.7.11.1]
- 104717114: autophagy-related protein 11 [K08330]
- 104721764: autophagy-related protein 11-like [K08330]
- 104730226: autophagy-related protein 11-like [K08330]
- 104711476: autophagy-related protein 13a [K08331]
- 104746249: autophagy-related protein 13b-like [K08331]
- 104765735: autophagy-related protein 13b-like [K08331]
- 104780779: autophagy-related protein 13a [K08331]
- 104783686: autophagy-related protein 13b isoform X1 [K08331]
- 104791183: autophagy-related protein 13a-like [K08331]
- 104717257: phosphoinositide 3-kinase regulatory subunit 4-like [K08333; EC 2.7.11.1]
- 104721928: phosphoinositide 3-kinase regulatory subunit 4-like [K08333; EC 2.7.11.1]
- 104730396: phosphoinositide 3-kinase regulatory subunit 4-like [K08333; EC 2.7.11.1]
- 104699714: beclin-1-like protein isoform X1 [K08334]
- 104749210: beclin-1-like protein [K08334]
- 104788475: beclin-1-like protein [K08334]
- 104742941: ubiquitin-like protein ATG12A [K08336]
- 104745667: ubiquitin-like protein ATG12B [K08336]
- 104765199: ubiquitin-like protein ATG12B [K08336]
- 104778360: ubiquitin-like protein ATG12A [K08336]
- 104778725: ubiquitin-like protein ATG12B [K08336]
- 104724715: ubiquitin-like modifier-activating enzyme atg7 [K08337]
- 104724806: ubiquitin-like modifier-activating enzyme atg7 [K08337]
- 104728535: ubiquitin-like modifier-activating enzyme atg7 [K08337]
- 104760236: ubiquitin-like modifier-activating enzyme atg7 [K08337]
- 104760312: ubiquitin-like modifier-activating enzyme atg7 [K08337]
- 104771833: ubiquitin-like modifier-activating enzyme atg7 [K08337]
- 104771861: ubiquitin-like modifier-activating enzyme atg7 [K08337]
- 104706015: autophagy protein 5-like [K08339]
- 104735762: autophagy protein 5-like [K08339]
- 104770022: autophagy protein 5 [K08339]
- 104699045: autophagy-related protein 8d-like [K08341]
- 104699834: autophagy-related protein 8g-like [K08341]
- 104703808: autophagy-related protein 8c [K08341]
- 104707609: autophagy-related protein 8b [K08341]
- 104714541: autophagy-related protein 8c [K08341]
- 104718120: autophagy-related protein 8a isoform X1 [K08341]
- 104718715: autophagy-related protein 8f-like [K08341]
- 104722839: autophagy-related protein 8a-like isoform X1 [K08341]
- 104722841: autophagy-related protein 8a-like isoform X1 [K08341]
- 104723143: autophagy-related protein 8h [K08341]
- 104723466: autophagy-related protein 8f [K08341]
- 104731321: autophagy-related protein 8a isoform X1 [K08341]
- 104731960: autophagy-related protein 8f [K08341]
- 104737309: autophagy-related protein 8b [K08341]
- 104744807: autophagy-related protein 8h [K08341]
- 104745864: autophagy-related protein 8i-like [K08341]
- 104747201: autophagy-related protein 8d [K08341]
- 104749266: autophagy-related protein 8g [K08341]
- 104752862: autophagy-related protein 8c [K08341]
- 104764333: autophagy-related protein 8h [K08341]
- 104765388: autophagy-related protein 8i [K08341]
- 104766559: autophagy-related protein 8d [K08341]
- 104774643: autophagy-related protein 8e-like [K08341]
- 104780361: autophagy-related protein 8i [K08341]
- 104783068: autophagy-related protein 8e [K08341]
- 104784816: autophagy-related protein 8e [K08341]
- 104788342: autophagy-related protein 8g [K08341]
- 104793473: autophagy-related protein 8e-like [K08341]
- 109124695: autophagy-related protein 8b [K08341]
- 104699920: cysteine protease ATG4b-like isoform X1 [K08342; EC 3.4.22.-]
- 104749346: cysteine protease ATG4b isoform X2 [K08342; EC 3.4.22.-]
- 104782952: cysteine protease ATG4a-like isoform X1 [K08342; EC 3.4.22.-]
- 104784926: cysteine protease ATG4a isoform X1 [K08342; EC 3.4.22.-]
- 104788251: cysteine protease ATG4b [K08342; EC 3.4.22.-]
- 104793349: cysteine protease ATG4a-like isoform X1 [K08342; EC 3.4.22.-]
- 104738872: autophagy-related protein 3 [K08343]
- 104763620: autophagy-related protein 3 [K08343]
- 104725814: PP2A regulatory subunit TAP46 [K17606]
- 104728108: PP2A regulatory subunit TAP46 [K17606]
- 104761309: PP2A regulatory subunit TAP46 [K17606]
- 104735042: ubiquitin-like-conjugating enzyme ATG10 isoform X1 [K17888]
- 104744940: ubiquitin-like-conjugating enzyme ATG10 isoform X1 [K17888]
- 104724865: LOW QUALITY PROTEIN: autophagy-related protein 16-like [K17890]
- 104728757: autophagy-related protein 16-like [K17890]
- 104761013: autophagy-related protein 16 [K17890]
- 104746304: LOW QUALITY PROTEIN: autophagy-related protein 2-like [K17906]
- 104749750: autophagy-related protein 9 [K17907]
- 104786495: autophagy-related protein 9 isoform X1 [K17907]
- 109124619: autophagy-related protein 9-like isoform X2 [K17907]
- 104717146: autophagy-related protein 18b-like isoform X1 [K17908]
- 104721798: autophagy-related protein 18b [K17908]
- 104730261: autophagy-related protein 18b-like [K17908]
- 104727336: autophagy-related protein 101 isoform X1 [K19730]
- 104745225: autophagy-related protein 101 [K19730]
- 104762869: autophagy-related protein 101-like isoform X1 [K19730]

This pathway is Autophagy - other - Camelina sativa (false flax).
KEGG pathway csat04136
Class: Cellular Processes > Transport and catabolism
